Homologous recombination - Sulfurihydrogenibium sp. YO3AOP1
KEGG pathway sul03440
Organism: Sulfurihydrogenibium sp. YO3AOP1 (Prokaryotes > Bacteria > Aquificota > Sulfurihydrogenibium)
Derived from the reference map by orthology, which does not show that the pathway is active here.
Class: Genetic Information Processing > Replication and repair

Homologous recombination (HR) is essential for the accurate repair of DNA double-strand breaks (DSBs), potentially lethal lesions. HR takes place in the late S-G2 phase of the cell cycle and involves the generation of a single-stranded region of DNA, followed by strand invasion, formation of a Holliday junction, DNA synthesis using the intact strand as a template, branch migration and resolution. It is investigated that RecA/Rad51 family proteins play a central role. The breast cancer susceptibility protein Brca2 and the RecQ helicase BLM (Bloom syndrome mutated) are tumor suppressors that maintain genome integrity, at least in part, through HR.

Genes
- SYO3AOP1_1057: single-stranded-DNA-specific exonuclease RecJ [K07462; EC 3.1.-.-]
- SYO3AOP1_1690: single-strand binding protein [K03111]
- SYO3AOP1_1365: recombination protein RecR [K06187]
- SYO3AOP1_0360: recA protein [K03553]
- SYO3AOP1_1720: Holliday junction DNA helicase RuvA [K03550]
- SYO3AOP1_0169: Holliday junction DNA helicase RuvB [K03551; EC 5.6.2.4]
- SYO3AOP1_0684: Crossover junction endodeoxyribonuclease [K01159; EC 3.1.21.10]
- SYO3AOP1_1105: ATP-dependent DNA helicase RecG [K03655; EC 5.6.2.4]
- SYO3AOP1_0632: DNA polymerase III, alpha subunit [K02337; EC 2.7.7.7]
- SYO3AOP1_0963: DNA polymerase III, beta subunit [K02338; EC 2.7.7.7]
- SYO3AOP1_1367: DNA polymerase III, subunits gamma and tau [K02343; EC 2.7.7.7]
- SYO3AOP1_0179: DNA polymerase III, delta subunit [K02340; EC 2.7.7.7]
- SYO3AOP1_0401: DNA polymerase III delta' subunit [K02341; EC 2.7.7.7]
- SYO3AOP1_1544: Exonuclease RNase T and DNA polymerase III [K02342; EC 2.7.7.7]
- SYO3AOP1_1438: DNA polymerase III, epsilon subunit [K02342; EC 2.7.7.7]
- SYO3AOP1_0830: Primosomal protein N' (replication factor Y) - superfamily II helicase-like protein [K04066; EC 5.6.2.4]
